Organism: Desulfobacter postgatei 2ac9. Proteins placed by automatic annotation (unreviewed entries).

Sub-pathway: dimethylallyl diphosphate from (2E)-4-hydroxy-3-methylbutenyl diphosphate
Step 1 of 1: 4-hydroxy-3-methylbut-2-enyl diphosphate reductase (EC 1.17.7.4). Genes: ispH (DespoDRAFT_03144, I5B624)
  dimethylallyl diphosphate + 2 oxidized [2Fe-2S]-[ferredoxin] + H2O = (2E)-4-hydroxy-3-methylbut-2-enyl diphosphate + 2 reduced [2Fe-2S]-[ferredoxin] + 2 H(+) [RHEA:24825]
  isopentenyl diphosphate + 2 oxidized [2Fe-2S]-[ferredoxin] + H2O = (2E)-4-hydroxy-3-methylbut-2-enyl diphosphate + 2 reduced [2Fe-2S]-[ferredoxin] + 2 H(+) [RHEA:24488]

Pathway: dimethylallyl diphosphate biosynthesis (isoprenoid biosynthesis) in Desulfobacter postgatei 2ac9.
